Nucleotide metabolism > purines > salvage pathway > adenine phosphoribosyltransferase
Lolium perenne, MapMan bin assignment (PLAZA 5.0)

Identifier: 6.1.3.1
Parent bin: Nucleotide metabolism > purines > salvage pathway

Genes assigned to this bin (2):
- V3.Lp_chr2_0G17362
- V3.Lp_chr6_0G11836
